Organism: Janthinobacterium tructae. Proteins placed by automatic annotation (unreviewed entries).

Sub-pathway: iminoaspartate from L-aspartate (oxidase route)
Step 1 of 1: L-aspartate oxidase (EC 1.4.3.16). Genes: nadB (FJQ89_04120, A0A4Y6R9Z1)
  L-aspartate + O2 = iminosuccinate + H2O2 [RHEA:25876]

Sub-pathway: nicotinate D-ribonucleotide from nicotinate
Step 1 of 1: nicotinate phosphoribosyltransferase (EC 6.3.4.21). Genes: pncB (FJQ89_24455, A0A4Y6RJM1)
  5-phospho-alpha-D-ribose 1-diphosphate + nicotinate + ATP + H2O = nicotinate beta-D-ribonucleotide + ADP + phosphate + diphosphate [RHEA:36163]

Sub-pathway: deamido-NAD(+) from nicotinate D-ribonucleotide
Step 1 of 1: nicotinate-nucleotide adenylyltransferase (EC 2.7.7.18). Genes: nadD (FJQ89_13725, A0A4Y6REB1)
  nicotinate beta-D-ribonucleotide + ATP + H(+) = deamido-NAD(+) + diphosphate [RHEA:22860]

Sub-pathway: NAD(+) from deamido-NAD(+) (L-Gln route)
Step 1 of 1: NAD(+) synthase (glutamine-hydrolyzing) (EC 6.3.5.1). Genes: nadE (FJQ89_18485, A0A4Y6RGM2), nadE (FJQ89_27045, A0A4Y6RL72)
  deamido-NAD(+) + L-glutamine + ATP + H2O = L-glutamate + AMP + diphosphate + NAD(+) + H(+) [RHEA:24384]

Sub-pathway: quinolinate from L-kynurenine
Step 2 of 3: kynureninase (EC 3.7.1.3). Genes: kynU (FJQ89_27465, A0A4Y6RL41)
  L-kynurenine + H2O = anthranilate + L-alanine + H(+) [RHEA:16813]
  3-hydroxy-L-kynurenine + H2O = 3-hydroxyanthranilate + L-alanine + H(+) [RHEA:25143]

Sub-pathway: quinolinate from iminoaspartate
Step 1 of 1: quinolinate synthase (EC 2.5.1.72). Genes: nadA (FJQ89_05500, A0A4Y6RC89)
  iminosuccinate + dihydroxyacetone phosphate = quinolinate + phosphate + 2 H2O + H(+) [RHEA:25888]

Not placed at a step:
Other members. Genes: FJQ89_05495 (A0A4Y6RBT8)

Pathway: NAD(+) biosynthesis (cofactor biosynthesis) in Janthinobacterium tructae.
